# Fructose and mannose metabolism - Nitrosopumilus oxyclinae
KEGG pathway nox00051
Organism: Nitrosopumilus oxyclinae (Prokaryotes > Archaea > Nitrososphaerota > Nitrosopumilus)
Projected from a reference pathway through KEGG orthologs, so not all of it need apply to this organism.
Class: Metabolism > Carbohydrate metabolism

GDP-Man biosynthesis, Fru-6P => GDP-Man (module M01000, complete in this genome)
(1) D-Fructose 6-phosphate <=> D-Mannose 6-phosphate. D-Mannose 6-phosphate <=> D-Fructose 6-phosphate (R00772, EC 5.3.1.8). Catalysed by glucose/mannose-6-phosphate isomerase: C5F49_00790.
(2) D-Mannose 6-phosphate <=> D-Mannose 1-phosphate (R01818, EC 5.4.2.8). Catalysed by phosphomannomutase / phosphoglucomutase: glmM (C5F49_01095).
(3) D-Mannose 1-phosphate => GDP-mannose. GTP + D-Mannose 1-phosphate <=> Diphosphate + GDP-mannose (R00885, EC 2.7.7.13). Catalysed by mannose-1-phosphate guanylyltransferase: C5F49_02300, C5F49_02955.

Further reactions
- D-Fructose => D-Fructose 6-phosphate. ATP + D-Fructose <=> ADP + D-Fructose 6-phosphate (R00760, EC 2.7.1.4). Catalysed by fructokinase: C5F49_08150.
- D-Fructose 1,6-bisphosphate => D-Fructose 6-phosphate. D-Fructose 1,6-bisphosphate + H2O <=> D-Fructose 6-phosphate + Orthophosphate (R00762, EC 3.1.3.11). Catalysed by fructose 1,6-bisphosphate aldolase/phosphatase: C5F49_03425.
- D-Fructose 1,6-bisphosphate <=> D-Glyceraldehyde 3-phosphate. D-Fructose 1,6-bisphosphate <=> Glycerone phosphate + D-Glyceraldehyde 3-phosphate (R01068, EC 4.1.2.13). Catalysed by fructose 1,6-bisphosphate aldolase/phosphatase: C5F49_03425; fructose-bisphosphate aldolase / 2-amino-3,7-dideoxy-D-threo-hept-6-ulosonate synthase: C5F49_03025.
- D-Glyceraldehyde 3-phosphate <=> Glycerone phosphate (R01015, EC 5.3.1.1). Catalysed by triosephosphate isomerase (TIM): tpiA (C5F49_03790).
- D-Fructose 1-phosphate <=> Glycerone phosphate + D-Glyceraldehyde (R02568, EC 4.1.2.13). Catalysed by fructose 1,6-bisphosphate aldolase/phosphatase: C5F49_03425; fructose-bisphosphate aldolase / 2-amino-3,7-dideoxy-D-threo-hept-6-ulosonate synthase: C5F49_03025.
- D-Sorbitol <=> D-Fructose. D-Sorbitol + NAD+ <=> D-Fructose + NADH + H+ (R00875, EC 1.1.1.14). Catalysed by L-iditol 2-dehydrogenase: C5F49_06130.

Modules complete in this genome
- GDP-Man biosynthesis, Fru-6P => GDP-Man (M01000)
